# DNA damage response > DNA repair polymerase activities > DNA polymerase eta (POLH)

Organism: Solanum tuberosum
Source: MapMan bin assignment (PLAZA 5.0)

Genes assigned to this bin (1):
- PGSC0003DMG401001013

Identifier: 14.2.1
Parent bin: DNA damage response > DNA repair polymerase activities
